Pathway: beta-Lactam resistance - Prevotella dentalis
KEGG pathway pdt01501
Organism: Prevotella dentalis (Prokaryotes > Bacteria > Bacteroidota > Prevotella)
The steps and any description are KEGG's general ones. This genome's genes are matched to them by orthology.
Class: Human Diseases > Drug resistance: antimicrobial

The beta-lactam antibiotics are the most widely used group of antibiotics, which exert their effect by interfering with the structural crosslinking of peptidoglycans in bacterial cell walls. Over the past decades, a rapid increase in the number of beta-lactam-resistant clinical isolates is observed. Bacterial resistance to beta-lactam antibiotics can be achieved by any of the following strategies: producing inactivating enzymes called beta-lactamases, altering the beta-lactam targets of penicillin-binding proteins (PBPs), reducing transport of beta-lactams into the periplasmic space via changes in porins, and using the mechanisms for exclusion of beta-lactams by way of efflux pumps. Resistance may result from intrinsic properties of organisms, through gene mutations, and through plasmid- and transposon-specified genes.

## Interactions and regulation (reference wiring, genes placed by orthology)
* beta-Lactam antibiotics inhibits Prede_0556 [mrcA]/Prede_0756 [mrcA], Prede_0305 [mrdA], Prede_0104 [ftsI] and the complex of Prede_2667 [acrA] + Prede_1861 [tolC] group (Prede_1861 [tolC], Prede_0716 [tolC], Prede_0319 [tolC], Prede_2669 [oprM]).
* beta-Lactam antibiotics indirectly activates Prede_0737 [ampG]/Prede_0869 [ampG]/Prede_1055 [ampG].

## Genes
* Prede_0737: arabinose efflux permease family protein [K08218]
* Prede_0869: Major Facilitator Superfamily transporter [K08218]
* Prede_1055: arabinose efflux permease family protein [K08218]
* Prede_2667: RND family efflux transporter, MFP subunit [K03585]
* Prede_2669: efflux transporter, outer membrane factor lipoprotein, NodT family [K18139]
* Prede_1861: outer membrane protein [K12340]
* Prede_0716: outer membrane protein [K12340]
* Prede_0319: outer membrane protein [K12340]
* Prede_0556: membrane carboxypeptidase/penicillin-binding protein [K05366; EC 2.4.99.28, 3.4.16.4]
* Prede_0756: membrane carboxypeptidase/penicillin-binding protein [K05366; EC 2.4.99.28, 3.4.16.4]
* Prede_0305: cell division protein FtsI/penicillin-binding protein 2 [K05515; EC 3.4.16.4]
* Prede_0104: cell division protein FtsI/penicillin-binding protein 2 [K03587; EC 3.4.16.4]
